Archaeosine-tRNA biosynthesis in Thermococcus litoralis DSM 5473

Class: tRNA modification. Proteins placed by automatic annotation (unreviewed entries).

Member: tRNA-guanine(15) transglycosylase (EC 2.4.2.48). Genes: tgtA (OCC_06816, H3ZM34)
  guanosine(15) in tRNA + 7-cyano-7-carbaguanine = 7-cyano-7-carbaguanosine(15) in tRNA + guanine [RHEA:43164]
Other members. Genes: OCC_09014 (H3ZKC3)
